A KEGG organism pathway
Organism: Uruburuella testudinis (Prokaryotes > Bacteria > Betaproteobacteria > Uruburuella)
The steps and any description are KEGG's general ones. This genome's genes are matched to them by orthology.
Only part of this genome's gene assignments is listed here.

## Genes
ligA (LVJ83_04250): NAD-dependent DNA ligase LigA [K01972; EC 6.5.1.2]
polA (LVJ83_00005): DNA polymerase I [K02335; EC 2.7.7.7]
LVJ83_00715: UvrD-helicase domain-containing protein [K03657; EC 5.6.2.4]
uvrA (LVJ83_07365): excinuclease ABC subunit UvrA [K03701]
uvrB (LVJ83_08405): excinuclease ABC subunit B [K03702]
uvrC (LVJ83_09645): excinuclease ABC subunit UvrC [K03703]
mfd (LVJ83_05765): transcription-repair coupling factor [K03723; EC 5.6.2.4]

This pathway is Nucleotide excision repair - Uruburuella testudinis.
KEGG pathway ute03420
Class: Genetic Information Processing > Replication and repair

Nucleotide excision repair (NER) is a mechanism to recognize and repair bulky DNA damage caused by compounds, environmental carcinogens, and exposure to UV-light. In humans hereditary defects in the NER pathway are linked to at least three diseases: xeroderma pigmentosum (XP), Cockayne syndrome (CS), and trichothiodystrophy (TTD). The repair of damaged DNA involves at least 30 polypeptides within two different sub-pathways of NER known as transcription-coupled repair (TCR-NER) and global genome repair (GGR-NER). TCR refers to the expedited repair of lesions located in the actively transcribed strand of genes by RNA polymerase II (RNAP II). In GGR-NER the first step of damage recognition involves XPC-hHR23B complex together with XPE complex (in prokaryotes, uvrAB complex). The following steps of GGR-NER and TCR-NER are similar.
